Organism: Flavobacterium defluvii. Proteins placed by automatic annotation (unreviewed entries).

Member: starch synthase (EC 2.4.1.21). Genes: glgA (SAMN05443663_108237, A0A1M5U398)
  [(1->4)-alpha-D-glucosyl](n) + ADP-alpha-D-glucose = [(1->4)-alpha-D-glucosyl](n+1) + ADP + H(+) [RHEA:18189]
Other members. Genes: glgB (SAMN05443663_108235, A0A1M5U2L4)

Pathway: glycogen biosynthesis (glycan biosynthesis) in Flavobacterium defluvii.
